Pathway: Lysosome - Dermabacter vaginalis
KEGG pathway dva04142
Organism: Dermabacter vaginalis (Prokaryotes > Bacteria > Actinomycetota > Dermabacter)
Genes are placed on KEGG's reference pathway by orthology. The organism may not use every step.
Only part of this genome's gene assignments is listed here.
Class: Cellular Processes > Transport and catabolism

Genes
  DAD186_19890: exo-alpha-sialidase [K01186; EC 3.2.1.18]
  DAD186_19940: exo-alpha-sialidase [K01186; EC 3.2.1.18]
  DAD186_02220: beta-L-N-acetylhexosaminidase [K12373; EC 3.2.1.52]
  DAD186_07660: beta-L-N-acetylhexosaminidase [K12373; EC 3.2.1.52]
  DAD186_19020: beta-L-N-acetylhexosaminidase [K12373; EC 3.2.1.52]
